L-serine biosynthesis in Microthlaspi erraticum

Class: Amino-acid biosynthesis. Proteins placed by automatic annotation (unreviewed entries).

Sub-pathway: L-serine from 3-phospho-D-glycerate
Step 1 of 3: phosphoglycerate dehydrogenase (EC 1.1.1.95). Genes: MERR_LOCUS7161 (A0A6D2HZ59), MERR_LOCUS16757 (A0A6D2IVL8), MERR_LOCUS23864 (A0A6D2JIF3)
  (2R)-3-phosphoglycerate + NAD(+) = 3-phosphooxypyruvate + NADH + H(+) [RHEA:12641]
Step 2 of 3: phosphoserine transaminase (EC 2.6.1.52). Genes: MERR_LOCUS9298 (A0A6D2IA93), MERR_LOCUS22918 (A0A6D2J6U4)
  O-phospho-L-serine + 2-oxoglutarate = 3-phosphooxypyruvate + L-glutamate [RHEA:14329]
  4-(phosphooxy)-L-threonine + 2-oxoglutarate = (R)-3-hydroxy-2-oxo-4-phosphooxybutanoate + L-glutamate [RHEA:16573]
